1,4-dihydroxy-2-naphthoate biosynthesis in Sporomusa termitida

Class: Quinol/quinone metabolism. Proteins placed by automatic annotation (unreviewed entries).

Sub-pathway: 1,4-dihydroxy-2-naphthoate from chorismate
Step 2 of 7: 2-succinyl-5-enolpyruvyl-6-hydroxy-3-cyclohexene-1-carboxylic-acid synthase (EC 2.2.1.9). Genes: menD (SPTER_12080, A0A517DRJ2)
  isochorismate + 2-oxoglutarate + H(+) = 5-enolpyruvoyl-6-hydroxy-2-succinyl-cyclohex-3-ene-1-carboxylate + CO2 [RHEA:25593]
Step 3 of 7: 2-succinyl-6-hydroxy-2,4-cyclohexadiene-1-carboxylate synthase (EC 4.2.99.20). Genes: menH (SPTER_12090, A0A517DRG2)
  5-enolpyruvoyl-6-hydroxy-2-succinyl-cyclohex-3-ene-1-carboxylate = (1R,6R)-6-hydroxy-2-succinyl-cyclohexa-2,4-diene-1-carboxylate + pyruvate [RHEA:25597]
Step 4 of 7: o-succinylbenzoate synthase (EC 4.2.1.113). Genes: menC (SPTER_42860, A0A517E016)
  (1R,6R)-6-hydroxy-2-succinyl-cyclohexa-2,4-diene-1-carboxylate = 2-succinylbenzoate + H2O [RHEA:10196]
Step 5 of 7: o-succinylbenzoate--CoA ligase (EC 6.2.1.26). Genes: menE (SPTER_12110, A0A517DRB5)
  2-succinylbenzoate + ATP + CoA = 2-succinylbenzoyl-CoA + AMP + diphosphate [RHEA:17009]
Step 6 of 7: 1,4-dihydroxy-2-naphthoyl-CoA synthase (EC 4.1.3.36). Genes: menB (SPTER_12100, A0A517DRG9)
  2-succinylbenzoyl-CoA + H(+) = 1,4-dihydroxy-2-naphthoyl-CoA + H2O [RHEA:26562]
